A KEGG organism pathway
Organism: Arcanobacterium pinnipediorum (Prokaryotes > Bacteria > Actinomycetota > Arcanobacterium)
Derived from the reference map by orthology, which does not show that the pathway is active here.

## Reactions
- L-Alanine <=> D-Alanine (R00401, EC 5.1.1.1). Catalysed by alanine racemase: alr (NG665_06615).
- D-Alanine => D-Alanyl-D-alanine. ATP + 2 D-Alanine <=> ADP + Orthophosphate + D-Alanyl-D-alanine (R01150, EC 6.3.2.4). Catalysed by D-alanine-D-alanine ligase: NG665_05490.
- D-Glutamate => UDP-N-acetylmuramoyl-L-alanyl-D-glutamate. ATP + UDP-N-acetylmuramoyl-L-alanine + D-Glutamate <=> ADP + Orthophosphate + UDP-N-acetylmuramoyl-L-alanyl-D-glutamate (R02783, EC 6.3.2.9). Catalysed by UDP-N-acetylmuramoylalanine--D-glutamate ligase: murD (NG665_03375).
- L-Glutamate <=> D-Glutamate (R00260, EC 5.1.1.3). Catalysed by glutamate racemase: murI (NG665_05615).

The pathway described above: D-Amino acid metabolism - Arcanobacterium pinnipediorum
KEGG pathway apii00470
Class: Metabolism > Metabolism of other amino acids
